Organism: Zea mays NC358
Source: MaizeGDB_E2P2_NC358 E2P2 pathway table (computationally predicted pathway/genome database)

Reaction steps:
1. β-D-fructofuranose 6-phosphate <=> D-mannopyranose 6-phosphate (EC 5.3.1.8)
   enzyme: mannose-6-phosphate isomerase, encoded by Zm00037ab125930, Zm00037ab168290, Zm00037ab232510, Zm00037ab339280
2. D-mannopyranose 6-phosphate + NADPH + H+ => NADP+ + D-mannitol 1-phosphate (EC 1.1.1.224)
   enzyme: mannose-6-phosphate 6-reductase, encoded by Zm00037ab210700
3. H2O + D-mannitol 1-phosphate => phosphate + D-mannitol (EC 3.1.3.22)
   enzyme: mannitol-1-phosphatase, encoded by Zm00037ab113010

Genes (6): Zm00037ab125930, Zm00037ab168290, Zm00037ab232510, Zm00037ab339280, Zm00037ab210700, Zm00037ab113010

Pathway name: mannitol biosynthesis

Identifier: PWY-3881
Pathway class: Alditol Biosynthesis
Evidence in the reference record: computational

Summary (from the reference record of this pathway):
Mannitol, a six carbon polyol, is the most widely distributed sugar alcohol in nature and has been reported in more than 100 species of vascular plants. Mannitol is known as a 'compatible solute' because its accumulation does not interfere with normal metabolism. High compatible solute concentrations prevent loss of water or balance salt accumulation; however protection may also occur at concentrations too low for significant osmotic effects. It has been suggested that sugar alcohols, because of their water-like hydroxyl groups, may mimic the structure of water and maintain an artificial sphere of hydration around macromolecules. They have also been postulated as scavengers of activated oxygen species preventing peroxidation of lipids and resulting cell damage. In plants, mannitol comprises a significant portion of the soluble carbohydrates in many species. Mannitol synthesis occurs simultaneously with either sucrose synthesis or with raffinose saccharide synthesis. To date no plants have been found that only produce mannitol. Mannitol is a major photosynthetic product and form of transportable carbohydrate comprising 10 to 60% of the soluble carbohydrates. Additionally, mannitol-producing plants exhibit a high degree of salt tolerance. In higher plants, mannitol biosynthesis occurs via the isomerization of fructose-6-phosphate to mannose-6-phosphate which is in turn converted to mannitol-1-phosphate by the NADPH-dependent mannose-6-phosphate reductase, M6PR. The final step of conversion of mannitol-1-phosphate to mannitol is irreversible. Interestingly, transgenic Arabidopsis plants overexpressing Apium graveolens M6PR were shown to produce mannitol but also a mannitol-derivative: 1-O-β-D-glucopyranosyl-D-mannitol (GPM), one of two constituents of the industrial sweetener isomalt. Incidentally, these transgenic plants were also shown to have increased salt-tolerance without any observed phenotypical defects.
